Murein Recycling in Allosalinactinospora lopnorensis CA15 2
Subsystem of EMBL GEMs Allosalinactinospora lopnorensis CA15 2, a genome-scale metabolic model of Allosalinactinospora lopnorensis CA15 2. It holds 22 reactions and 8 genes.
The model file names no subsystems; reactions are grouped by the subsystem or pathway that their identifiers have in BiGG, VMH, KEGG or MetaCyc, so a group may be only a fragment of its pathway.

- H2O + Two disacharide linked murein units, pentapeptide crosslinked tetrapeptide (A2pm->D-ala) (middle of chain) -> Two linked disacharide pentapeptide and tetrapeptide murein units (uncrosslinked, middle of chain) in the periplasm. Murein D,D-endopeptidase (murein5px4p) (periplasm), encoded by WP_082126508.1.
- H2O + Three disacharide linked murein units (tetrapeptide crosslinked tetrapeptide (A2pm->D-ala) & tetrapeptide corsslinked tetrapeptide (A2pm->D-ala)) (middle of chain) -> Three disacharide linked murein units (tetrapeptide crosslinked tetrapeptide (A2pm->D-ala), one uncrosslinked tetrapaptide) (middle of chain) in the periplasm. Murein D,D-endopeptidase (murein4px4px4p) (periplasm), encoded by WP_082126508.1.
- Three disacharide linked murein units (tetrapeptide crosslinked tetrapeptide (A2pm->D-ala), one uncrosslinked tetrapaptide) (middle of chain) -> N-Acetyl-D-glucosamine(anhydrous)N-Acetylmuramyl-tetrapeptide + Two disacharide linked murein units, tetrapeptide corsslinked tetrapeptide (A2pm->D-ala) (middle of chain) in the periplasm. Murein lytic transglycosylase (murein4px4p4p) (periplasm), no gene assigned.
- N-Acetyl-D-glucosamine(anhydrous)N-Acetylmuramyl-tetrapeptide [periplasm] + H+ [periplasm] -> N-Acetyl-D-glucosamine(anhydrous)N-Acetylmuramyl-tetrapeptide [cytosol] + H+ [cytosol]. GlcNAc-anhMurNAc tetrapeptide transport in via proton symport (periplasm), no gene assigned.
- N-Acetyl-D-glucosamine(anhydrous)N-Acetylmuramyl-tetrapeptide + H2O -> L-alanine-D-glutamate-meso-2,6-diaminoheptanedioate-D-alanine + N-Acetyl-D-glucosamine(anhydrous)N-Acetylmuramic acid in the cytosol. N-Acetyl-D-glucosamine(anhydrous)N-Acetylmuramyl-tetrapeptide amidase, encoded by WP_046468432.1.
- L-alanine-D-glutamate-meso-2,6-diaminoheptanedioate-D-alanine + H2O -> L-alanine-D-glutamate-meso-2,6-diaminoheptanedioate + D-Alanine in the cytosol. Tetrapeptide L,D-carboxypeptidase, encoded by WP_046471978.1.
- L-alanine-D-glutamate-meso-2,6-diaminoheptanedioate + ATP + UDP-N-acetylmuramate -> ADP + H+ + Phosphate + UDP-N-acetylmuramoyl-L-alanyl-D-gamma-glutamyl-meso-2,6-diaminopimelate in the cytosol. UDP-N-acetylmuramate:L-alanyl-gamma-D-glutamyl-meso-diaminopimelate ligase, no gene assigned.
- N-Acetyl-D-glucosamine(anhydrous)N-Acetylmuramic acid + H2O -> N-Acetyl-D-glucosamine + 1,6-anhydrous-N-Acetylmuramate in the cytosol. N-Acetyl-D-glucosamine(anhydrous)N-Acetylmuramyl beta -1,4-N-acetylglucosaminidase, encoded by WP_046470747.1.
- N-Acetyl-D-glucosamine + ATP -> N-Acetyl-D-glucosamine 6-phosphate + ADP + H+ in the cytosol. N-acetylglucosamine kinase (EC 2.7.1.59), no gene assigned.
- 1,6-anhydrous-N-Acetylmuramate + ATP + H2O -> N-acetylmuramate 6-phosphate + ADP + H+ in the cytosol. 1,6-anhydrous-N-Acetylmuramate kinase, encoded by WP_082126956.1.
- N-Acetyl-D-glucosamine(anhydrous)N-Acetylmuramyl-tetrapeptide + H2O -> D-Alanine + N-Acetyl-D-glucosamine(anhydrous)N-Acetylmuramyl-tripeptide in the cytosol. N-Acetyl-D-glucosamine(anhydrous)N-Acetylmuramyl-tetrapeptide L,D-carboxypeptidase, encoded by WP_046471978.1.
- N-Acetyl-D-glucosamine(anhydrous)N-Acetylmuramyl-tripeptide + H2O -> L-alanine-D-glutamate-meso-2,6-diaminoheptanedioate + N-Acetyl-D-glucosamine(anhydrous)N-Acetylmuramic acid in the cytosol. N-Acetyl-D-glucosamine(anhydrous)N-Acetylmuramyl-tripeptide amidase, encoded by WP_046468432.1.
- N-Acetyl-D-glucosamine(anhydrous)N-Acetylmuramyl-tripeptide + H2O -> N-Acetyl-D-glucosamine + 1,6-anhydrous-N-Acetylmuramyl-tripeptide in the cytosol. N-Acetyl-D-glucosamine(anhydrous)N-Acetylmuramyl-tripeptide beta -1,4-N-acetylglucosaminidase, encoded by WP_046470747.1.
- 1,6-anhydrous-N-Acetylmuramyl-tripeptide + H2O -> L-alanine-D-glutamate-meso-2,6-diaminoheptanedioate + 1,6-anhydrous-N-Acetylmuramate in the cytosol. Anhydrous-N-Acetylmuramyl-tripeptide amidase, encoded by WP_046468432.1.
- N-Acetyl-D-glucosamine(anhydrous)N-Acetylmuramyl-tetrapeptide + H2O -> N-Acetyl-D-glucosamine + 1,6-anhydrous-N-Acetylmuramyl-tetrapeptide in the cytosol. N-Acetyl-D-glucosamine(anhydrous)N-Acetylmuramyl-tetrapeptide beta -1,4-N-acetylglucosaminidase, encoded by WP_046470747.1.
- 1,6-anhydrous-N-Acetylmuramyl-tetrapeptide + H2O -> L-alanine-D-glutamate-meso-2,6-diaminoheptanedioate-D-alanine + 1,6-anhydrous-N-Acetylmuramate in the cytosol. Anhydrous-N-Acetylmuramyl-tetrapeptide amidase, encoded by WP_046468432.1.
- 1,6-anhydrous-N-Acetylmuramyl-tetrapeptide + H2O -> D-Alanine + 1,6-anhydrous-N-Acetylmuramyl-tripeptide in the cytosol. Anhydrous-N-Acetylmuramyl-tetrapeptide L,D-carboxypeptidase, encoded by WP_046471978.1.
- H2O + Two disacharide linked murein units, tetrapeptide corsslinked tetrapeptide (A2pm->D-ala) (middle of chain) -> Two linked disacharide tetrapeptide murein units (uncrosslinked, middle of chain) in the periplasm. Murein D,D-endopeptidase (murein4px4p) (periplasm), encoded by WP_082126508.1.
- Two linked disacharide tetrapeptide murein units (uncrosslinked, middle of chain) -> 2 N-Acetyl-D-glucosamine(anhydrous)N-Acetylmuramyl-tetrapeptide in the periplasm. Murein lytic transglycosylase (murein4p4p) (periplasm), no gene assigned.
- H2O + Two disacharide linked murein units, pentapeptide corsslinked tripeptide (A2pm->A2pm) (middle of chain) -> Two linked disacharide pentapeptide and tripeptide murein units (uncrosslinked, middle of chain) in the periplasm. Murein L,D-endopeptidase (murein5px3p) (periplasm), encoded by WP_046468109.1 or WP_046469965.1 or WP_046469966.1.
- Two linked disacharide tetrapeptide and tripeptide murein units (uncrosslinked, middle of chain) -> N-Acetyl-D-glucosamine(anhydrous)N-Acetylmuramyl-tripeptide + N-Acetyl-D-glucosamine(anhydrous)N-Acetylmuramyl-tetrapeptide in the periplasm. Murein lytic transglycosylase (murein4p3p) (periplasm), no gene assigned.
- N-Acetyl-D-glucosamine(anhydrous)N-Acetylmuramyl-tripeptide + H2O -> L-alanine-D-glutamate-meso-2,6-diaminoheptanedioate + N-Acetyl-D-glucosamine(anhydrous)N-Acetylmuramic acid in the periplasm. N-Acetyl-D-glucosamine(anhydrous)N-Acetylmuramyl-tripeptide amidase (periplasm), encoded by WP_046468432.1.